# Nucleotide excision repair - Gloeophyllum trabeum
KEGG pathway gtr03420
Organism: Gloeophyllum trabeum (Eukaryotes > Fungi > Basidiomycetes > Agaricomycetes)
Derived from the reference map by orthology, which does not show that the pathway is active here.
Class: Genetic Information Processing > Replication and repair

Genes
* GLOTRDRAFT_46626: UvrD-helicase-domain-containing protein [K03657; EC 5.6.2.4]
* GLOTRDRAFT_101369: RING/U-box [K03868; EC 2.3.2.32]
* GLOTRDRAFT_119173: Cullin-domain-containing protein [K10609]
* GLOTRDRAFT_116530: hypothetical protein [K10610]
* GLOTRDRAFT_123356: Rad4-domain-containing protein [K10838]
* GLOTRDRAFT_110364: UV excision repair protein Rad23 [K10839]
* GLOTRDRAFT_30111: beta and beta-prime subunits of DNA dependent RNA-polymerase [K03006; EC 2.7.7.6]
* GLOTRDRAFT_31741: hypothetical protein [K03010; EC 2.7.7.6]
* GLOTRDRAFT_38504: insert subdomain of RNA polymerase alpha subunit [K03011]
* GLOTRDRAFT_59842: hypothetical protein [K03012]
* GLOTRDRAFT_112075: RPB5 subunit of DNA-directed RNA polymerase [K03013]
* GLOTRDRAFT_32033: RNA polymerase Rpb6 [K03014]
* GLOTRDRAFT_110710: hypothetical protein [K03015]
* GLOTRDRAFT_53405: RNA polymerase [K03016]
* GLOTRDRAFT_80865: hypothetical protein [K03017]
* GLOTRDRAFT_80641: hypothetical protein [K03007]
* GLOTRDRAFT_98520: hypothetical protein [K03009]
* GLOTRDRAFT_140541: RBP11-like subunits of RNA polymerase [K03008]
* GLOTRDRAFT_59698: Pkinase-domain-containing protein [K02202; EC 2.7.11.22, 2.7.11.23]
* GLOTRDRAFT_72084: MAT1-domain-containing protein [K10842]
* GLOTRDRAFT_113354: cyclin-like protein [K06634]
* GLOTRDRAFT_140117: DNA repair helicase rad25 [K10843; EC 5.6.2.4]
* GLOTRDRAFT_79890: DNA repair helicase rad25 [K10843; EC 5.6.2.4]
* GLOTRDRAFT_136900: DNA repair helicase [K10844; EC 5.6.2.3]
* GLOTRDRAFT_48725: hypothetical protein [K10845]
* GLOTRDRAFT_115299: hypothetical protein [K03141]
* GLOTRDRAFT_105016: TFIIH basal transcription factor complex, subunit SSL1 [K03142]
* GLOTRDRAFT_110504: transcription factor Tfb4 [K03143]
* GLOTRDRAFT_116683: transcription factor Tfb2 [K03144]
* GLOTRDRAFT_10815: hypothetical protein [K10846]
* GLOTRDRAFT_31223: hypothetical protein [K10847]
* GLOTRDRAFT_56420: replication factor-a protein [K07466]
* GLOTRDRAFT_35595: replication protein A, subunit RPA32 [K10739]
* GLOTRDRAFT_65084: replication factor A protein 3 [K10740]
* GLOTRDRAFT_117975: hypothetical protein [K10848; EC 3.1.-.-]
* GLOTRDRAFT_120590: DNA repair protein rad10 [K10849]
* GLOTRDRAFT_120926: hypothetical protein [K02327; EC 2.7.7.7]
* GLOTRDRAFT_137182: hypothetical protein [K02328]
* GLOTRDRAFT_131815: hypothetical protein [K03504]
* GLOTRDRAFT_74608: hypothetical protein [K03505]
* GLOTRDRAFT_123217: DUF1744-domain-containing protein [K02324; EC 2.7.7.7]
* GLOTRDRAFT_125762: DNA polymerase epsilon, subunit B [K02325; EC 2.7.7.7]
* GLOTRDRAFT_107144: histone-fold-containing protein [K02326; EC 2.7.7.7]
* GLOTRDRAFT_29077: hypothetical protein [K03506; EC 2.7.7.7]
* GLOTRDRAFT_107089: proliferating cell nuclear antigen [K04802]
* GLOTRDRAFT_34951: DNA replication factor C, large subunit [K10754]
* GLOTRDRAFT_114864: P-loop containing nucleoside triphosphate hydrolase protein [K10755]
* GLOTRDRAFT_52485: P-loop containing nucleoside triphosphate hydrolase protein [K10755]
* GLOTRDRAFT_131856: hypothetical protein [K10756]
* GLOTRDRAFT_138046: P-loop containing nucleoside triphosphate hydrolase protein [K10756]
* GLOTRDRAFT_31204: ATP-dependent DNA ligase [K10747; EC 6.5.1.1, 6.5.1.6, 6.5.1.7]
